Ergosterol biosynthesis in Sporisorium reilianum SRZ2

Class: Steroid metabolism. Proteins placed by automatic annotation (unreviewed entries).

Other members. Genes: Erg2 (sr10678, E6ZY64)
